Organism: Tripterygium wilfordii
Source: MapMan bin assignment (PLAZA 5.0)

Genes assigned to this bin (2):
- TWI77G0071
- TWI53G0811

MapMan bin: Amino acid metabolism > biosynthesis > shikimate family > phenylalanine and tyrosine > prephenate aminotransferase (PPA-AT)
Identifier: 4.1.5.2.2
Parent bin: Amino acid metabolism > biosynthesis > shikimate family > phenylalanine and tyrosine
